RNA processing > organelle machinery > RNA modification > C-to-U RNA editing > PPR-type RNA editing factor activities > RNA editing factor (PGN)
Lupinus albus, MapMan bin assignment (PLAZA 5.0)

Identifier: 16.11.3.3.4.64
Parent bin: RNA processing > organelle machinery > RNA modification > C-to-U RNA editing > PPR-type RNA editing factor activities

Genes assigned to this bin (1):
- Lalb_Chr06g0167401
